AGORA2 Lactobacillus oligofermentans DSM 15707 LMG 22743, a genome-scale metabolic model of Lactobacillus oligofermentans DSM 15707 LMG 22743: subsystems with one or two reactions
Reactions are grouped by the subsystem they have in other AGORA2 strains.

Benzoate degradation
1. 4-oxalocrotonate tautomerase, EC 5.3.2.6
   2-Hydroxymuconate ⇌ 4-Oxalocrotonate  (cytoplasm)
   Genes: FC70_RS08660
2. 4-carboxymuconolactone decarboxylase, EC 4.1.1.44
   2-Carboxy-2,5-dihydro-5-oxofuran-2-acetate + proton → 5-Oxo-4,5-dihydrofuran-2-acetate + Carbon dioxide  (cytoplasm)
   Genes: FC70_RS07660 or FC70_RS07615

Fatty acid oxidation
1. Acetyl Coenzyme A Acp Transacylase, EC 2.3.1.38
   acyl carrier protein + Acetyl-CoA ⇌ Acetyl-ACP + Coenzyme A  (cytoplasm)
   Genes: unknown gene and FC70_RS01085

Ascorbate and aldarate metabolism
1. L-ascorbate 6-phosphate lactonase, EC 3.1.1.-
   L-ascorbate-6-phosphate + Water → 3-keto-L-gulonate-6-phosphate + proton  (cytoplasm)
   Genes: FC70_RS06165

Biotin metabolism
1. biotin-carboxyl-carrier-protein:carbon-dioxide ligase (ADP-forming)
   Holocarboxylase (biotin covalent bound to Lys residue of apoC) + ATP + Bicarbonate → ADP + Carboxybiotin-carboxyl-carrier protein + proton + hydrogenphosphate  (cytoplasm)
   Genes: unknown gene and FC70_RS01095 and unknown gene and FC70_RS04860

Heme synthesis
1. Ferrochelatase, Cytosol
   Fe2+ + Protoporphyrin → 2 proton + Protoheme  (cytoplasm)
   Genes: FC70_RS07790

Nucleotide sugar metabolism
1. Glucose-1-Phosphate Thymidylyltransferase, EC 2.7.7.24
   dTTP + D-Glucose 1-phosphate + proton → dTDP-glucose(2-) + Diphosphate  (cytoplasm)
   Genes: FC70_RS00470
2. DTDPglucose 4, 6-Dehydratase, EC 4.2.1.46
   dTDP-glucose(2-) → dTDP-4-dehydro-6-deoxy-alpha-D-glucose(2-) + Water  (cytoplasm)
   Genes: FC70_RS00480 or FC70_RS00460

Urea cycle
1. L-Glutamate 5-Semialdehyde Dehydratase (Spontaneous)
   L-Glutamate 5-semialdehyde → 1-Pyrroline-5-carboxylate + Water + proton  (cytoplasm)
2. ornithine carbamoyltransferase, EC 2.1.3.3
   Carbamoyl phosphate + Ornithine ⇌ L-citrulline + proton + hydrogenphosphate  (cytoplasm)
   Genes: FC70_RS06110

Lipopolysaccharide biosynthesis
1. galactosyltransferase I (LPS core synthesis), EC 2.4.1.-
   glucosyl-inner core oligosaccharide lipid A + UDPglucose → galactosyl-glucosyl-inner core oligosaccharide lipid A + proton + UDP  (cytoplasm)
   Genes: FC70_RS03755
2. dTDP-4-dehydrorhamnose reductase, reversible, EC 1.1.1.133
   dTDP-4-dehydro-6-deoxy-L-mannose(2-) + proton + Nicotinamide adenine dinucleotide phosphate - reduced ⇌ dTDP-L-rhamnose + Nicotinamide adenine dinucleotide phosphate  (cytoplasm)
   Genes: FC70_RS00455

Glutamate metabolism
1. glutamate racemase, EC 5.1.1.3
   D-Glutamate ⇌ L-glutamate  (cytoplasm)
   Genes: FC70_RS02190
2. Glutamine Synthetase, EC 6.3.1.2
   ATP + L-glutamate + Ammonium → ADP + L-glutamine + proton + hydrogenphosphate  (cytoplasm)
   Genes: FC70_RS02785

tRNA Charging
1. Glutamyl-tRNA synthetase, EC 6.1.1.17
   ATP + L-glutamate + tRNA (Glu) → AMP + L-Glutamyl-tRNA(Glu) + Diphosphate  (cytoplasm)
   Genes: FC70_RS01155

Miscellaneous
1. Carboxylic Acid Dissociation, EC 4.2.1.1
   Carbon dioxide + Water ⇌ proton + Bicarbonate  (cytoplasm)

Biosynthesis of siderophore group nonribosomal peptides
1. isochorismatase, EC 3.3.2.1
   Water + Isochorismate → 2,3-Dihydro-2,3-dihydroxybenzoate + Pyruvate  (cytoplasm)
   Genes: FC70_RS04360

Oxidative phosphorylation
1. Inorganic Diphosphatase, EC 3.6.1.1
   Water + Diphosphate → proton + 2 hydrogenphosphate  (cytoplasm)
   Genes: FC70_RS08465

Tryptophan metabolism
1. phosphoribosylanthranilate isomerase, EC 5.3.1.24
   N-(5-Phospho-D-ribosyl)anthranilate ⇌ 1-(2-Carboxyphenylamino)-1-deoxy-D-ribulose 5-phosphate  (cytoplasm)
   Genes: FC70_RS08000

Methane metabolism
1. (2R)-O-phospho-3-sulfolactate sulfo-lyase, EC 4.4.1.19
   (2R)-O-phospho-3-sulfolactic acid ⇌ proton + Phosphoenolpyruvate + Sulfite  (cytoplasm)
   Genes: FC70_RS00910

Lipoate metabolism
1. RE1944, EC 2.3.1.65
   ATP + Lipoate ⇌ lipoyl-AMP(1-) + Diphosphate  (cytoplasm)
   Genes: FC70_RS05180

Naphthalene degradation
1. Acetyl-CoA:acetoacetyl-CoA transferase, alpha subunit (EC 2.8.3.8), EC 2.8.3.-
   Naphthyl-2-methyl-succinic acid + Succinyl-CoA ⇌ Naphthyl-2-methyl-succinyl-CoA + Succinate  (cytoplasm)
   Genes: unknown gene and FC70_RS00970

ROS detoxification
1. hydrogen peroxide reductase (thioredoxin), EC 1.11.1.7
   Hydrogen peroxide + Reduced thioredoxin → 2 Water + Oxidized thioredoxin  (cytoplasm)
   Genes: FC70_RS05055 or FC70_RS02180

Others
1. Peptide-methionine thioredoxin-disulfide S-oxidoreductase
   Water + Peptide-L-methionine + Oxidized thioredoxin ⇌ Peptide-L-methionine (R)-S-oxide + Reduced thioredoxin  (cytoplasm)
   Genes: FC70_RS05920

Sulfur metabolism
1. Thioredoxin reductase (EC 1.8.1.9)
   proton + Nicotinamide adenine dinucleotide phosphate - reduced + Oxidized thioredoxin ⇌ Nicotinamide adenine dinucleotide phosphate + Reduced thioredoxin  (cytoplasm)
   Genes: FC70_RS05110 or FC70_RS01410

Tyrosine metabolism
1. Tyrosine Transaminase, EC 2.6.1.1, 2.6.1.5, 2.6.1.57, 2.6.1.9
   2-Oxoglutarate + L-tyrosine ⇌ 3-(4-hydroxyphenyl)pyruvate + L-glutamate  (cytoplasm)
   Genes: FC70_RS04720 or FC70_RS04775